L-histidine biosynthesis in Marinifilum flexuosum

Class: Amino-acid biosynthesis. Proteins placed by automatic annotation (unreviewed entries).

Sub-pathway: L-histidine from 5-phospho-alpha-D-ribose 1-diphosphate
Step 1 of 9: ATP phosphoribosyltransferase (EC 2.4.2.17). Genes: hisG (BXY64_1663, A0A419XAG5)
  1-(5-phospho-beta-D-ribosyl)-ATP + diphosphate = 5-phospho-alpha-D-ribose 1-diphosphate + ATP [RHEA:18473]
Step 3 of 9: phosphoribosyl-AMP cyclohydrolase (EC 3.5.4.19); phosphoribosyl-ATP diphosphatase (EC 3.6.1.31). Genes: hisI (BXY64_1670, A0A419XA64)
  1-(5-phospho-beta-D-ribosyl)-5'-AMP + H2O = 1-(5-phospho-beta-D-ribosyl)-5-[(5-phospho-beta-D-ribosylamino)methylideneamino]imidazole-4-carboxamide [RHEA:20049]
  1-(5-phospho-beta-D-ribosyl)-ATP + H2O = 1-(5-phospho-beta-D-ribosyl)-5'-AMP + diphosphate + H(+) [RHEA:22828]
Step 4 of 9: 1-(5-phosphoribosyl)-5-[(5-phosphoribosylamino)methylideneamino]imidazole-4-carboxamide isomerase (EC 5.3.1.16). Genes: hisA (BXY64_1668, A0A419XA69)
  1-(5-phospho-beta-D-ribosyl)-5-[(5-phospho-beta-D-ribosylamino)methylideneamino]imidazole-4-carboxamide = 5-[(5-phospho-1-deoxy-D-ribulos-1-ylimino)methylamino]-1-(5-phospho-beta-D-ribosyl)imidazole-4-carboxamide [RHEA:15469]
Step 5 of 9: imidazole glycerol-phosphate synthase (EC 4.3.2.10). Genes: hisF (BXY64_1669, A0A419XA76)
  5-[(5-phospho-1-deoxy-D-ribulos-1-ylimino)methylamino]-1-(5-phospho-beta-D-ribosyl)imidazole-4-carboxamide + L-glutamine = D-erythro-1-(imidazol-4-yl)glycerol 3-phosphate + 5-amino-1-(5-phospho-beta-D-ribosyl)imidazole-4-carboxamide + L-glutamate + H(+) [RHEA:24793]
Step 5 of 9: imidazole glycerol-phosphate synthase (EC 4.3.2.10); glutaminase (EC 3.5.1.2). Genes: hisH (BXY64_1667, A0A419XAN3)
  5-[(5-phospho-1-deoxy-D-ribulos-1-ylimino)methylamino]-1-(5-phospho-beta-D-ribosyl)imidazole-4-carboxamide + L-glutamine = D-erythro-1-(imidazol-4-yl)glycerol 3-phosphate + 5-amino-1-(5-phospho-beta-D-ribosyl)imidazole-4-carboxamide + L-glutamate + H(+) [RHEA:24793]
  L-glutamine + H2O = L-glutamate + NH4(+) [RHEA:15889]
Step 6 of 9: imidazoleglycerol-phosphate dehydratase (EC 4.2.1.19); histidinol-phosphatase (EC 3.1.3.15). Genes: hisB (BXY64_1666, A0A419XAP3)
  D-erythro-1-(imidazol-4-yl)glycerol 3-phosphate = 3-(imidazol-4-yl)-2-oxopropyl phosphate + H2O [RHEA:11040]
  L-histidinol phosphate + H2O = L-histidinol + phosphate [RHEA:14465]
Step 7 of 9: histidinol-phosphate transaminase (EC 2.6.1.9). Genes: hisC (BXY64_1665, A0A419XA54)
  L-histidinol phosphate + 2-oxoglutarate = 3-(imidazol-4-yl)-2-oxopropyl phosphate + L-glutamate [RHEA:23744]
Step 8 of 9: histidinol-phosphatase (EC 3.1.3.15). Genes: BXY64_3390 (A0A419WST3), BXY64_1607 (A0A419XA12)
  L-histidinol phosphate + H2O = L-histidinol + phosphate [RHEA:14465]
Step 9 of 9: histidinol dehydrogenase (EC 1.1.1.23). Genes: hisD (BXY64_1664, A0A419XA49)
  L-histidinol + 2 NAD(+) + H2O = L-histidine + 2 NADH + 3 H(+) [RHEA:20641]
